# Phytohormone action > signalling peptides > NCRP (non-cysteine-rich-peptide) category > PNP-peptide activity

Organism: Selaginella moellendorffii
Source: MapMan bin assignment (PLAZA 5.0)

Phytohormone action > signalling peptides > NCRP (non-cysteine-rich-peptide) category > PNP-peptide activity > PNP precursor polypeptide (11):
- SMO174G0112
- SMO174G0207
- SMO201G0037
- SMO201G0187
- SMO201G0210
- SMO201G0226
- SMO201G0235
- SMO328G0030
- SMO339G0038
- SMO364G0306
- SMO367G0327

Identifier: 11.10.1.12
Parent bin: Phytohormone action > signalling peptides > NCRP (non-cysteine-rich-peptide) category
Child terms with annotated genes: Phytohormone action > signalling peptides > NCRP (non-cysteine-rich-peptide) category > PNP-peptide activity > PNP precursor polypeptide (11)
